# Protein biosynthesis > ribosome biogenesis > large ribosomal subunit (LSU) > LSU proteome > component RPL4

Organism: Quercus lobata
Source: MapMan bin assignment (PLAZA 5.0)

Genes assigned to this bin (2):
- QL07p045455
- QL07p045476

Identifier: 17.1.2.1.2
Parent bin: Protein biosynthesis > ribosome biogenesis > large ribosomal subunit (LSU) > LSU proteome
